Organism: Caballeronia calidae. Proteins placed by automatic annotation (unreviewed entries).

Other members. Genes: AWB78_06318 (A0A158E8K6), AWB78_07977 (A0A158EHU6)

Pathway: 3-chlorocatechol degradation (aromatic compound metabolism) in Caballeronia calidae.
